Pathway: Mycolic acid biosynthesis - Cetobacterium somerae
KEGG pathway csom00074
Organism: Cetobacterium somerae (Prokaryotes > Bacteria > Fusobacteriota > Cetobacterium)
Derived from the reference map by orthology, which does not show that the pathway is active here.
Class: Metabolism > Lipid metabolism

[Reactions]
* Malonyl-CoA + Acyl-carrier protein => Malonyl-[acyl-carrier protein]. Malonyl-CoA + Acyl-carrier protein <=> CoA + Malonyl-[acyl-carrier protein] (R01626, EC 2.3.1.39). Catalysed by [acyl-carrier-protein] S-malonyltransferase: fabD (MKD34_01900).
* Apo-[acyl-carrier protein] => Acyl-carrier protein. CoA + Apo-[acyl-carrier protein] <=> Adenosine 3',5'-bisphosphate + Acyl-carrier protein (R01625, EC 2.7.8.7). Catalysed by holo-[acyl-carrier protein] synthase: acpS (MKD34_02825).

[Other genes on the map]
* acpP (MKD34_01905): acyl carrier protein [K02078]
